Ubiquinone and other terpenoid-quinone biosynthesis - Limibacterium fermenti
KEGG pathway lfg00130
Organism: Limibacterium fermenti (Prokaryotes > Bacteria > Bacteroidota > Limibacterium)
The steps and any description are KEGG's general ones. This genome's genes are matched to them by orthology.
Only part of this genome's gene assignments is listed here.
Class: Metabolism > Metabolism of cofactors and vitamins

Reactions
* Chorismate <=> Isochorismate (R01717, EC 5.4.4.2). Catalysed by isochorismate synthase: ABNK31_07035.
* Isochorismate => 2-Succinyl-5-enolpyruvyl-6-hydroxy-3-cyclohexene-1-carboxylate. Isochorismate + 2-Oxoglutarate <=> 2-Succinyl-5-enolpyruvyl-6-hydroxy-3-cyclohexene-1-carboxylate + CO2 (R08165, EC 2.2.1.9). Catalysed by 2-succinyl-5-enolpyruvyl-6-hydroxy-3-cyclohexene-1-carboxylate synthase: menD (ABNK31_07040).
* 2-Succinylbenzoyl-CoA <=> 1,4-Dihydroxy-2-naphthoyl-CoA. 2-Succinylbenzoyl-CoA <=> 1,4-Dihydroxy-2-naphthoyl-CoA + H2O (R07263, EC 4.1.3.36). Catalysed by naphthoate synthase: menB (ABNK31_07045).
* 2-Methoxy-6-all-trans-polyprenyl-1,4-benzoquinol => 5-Methoxy-2-methyl-3-(all-trans-polyprenyl)benzene-1,4-diol. S-Adenosyl-L-methionine + 2-Methoxy-6-all-trans-polyprenyl-1,4-benzoquinol <=> S-Adenosyl-L-homocysteine + 5-Methoxy-2-methyl-3-(all-trans-polyprenyl)benzene-1,4-diol (R09737, EC 2.1.1.201). Catalysed by demethylmenaquinone methyltransferase / 2-methoxy-6-polyprenyl-1,4-benzoquinol methylase: ubiE (ABNK31_00595).
* 1,4-Dihydroxy-2-naphthoate + all-trans-Polyprenyl diphosphate => Demethylmenaquinol. all-trans-Polyprenyl diphosphate + 1,4-Dihydroxy-2-naphthoate <=> Demethylmenaquinol + Diphosphate + CO2 (R10757, EC 2.5.1.74). Catalysed by 1,4-dihydroxy-2-naphthoate polyprenyltransferase: menA (ABNK31_05190).
* Demethylmenaquinol => Menaquinol. Demethylmenaquinol + S-Adenosyl-L-methionine <=> Menaquinol + S-Adenosyl-L-homocysteine (R09736, EC 2.1.1.163). Catalysed by demethylmenaquinone methyltransferase / 2-methoxy-6-polyprenyl-1,4-benzoquinol methylase: ubiE.
* 2-Polyprenyl-6-methoxy-1,4-benzoquinone + S-Adenosyl-L-methionine <=> 2-Polyprenyl-3-methyl-6-methoxy-1,4-benzoquinone + S-Adenosyl-L-homocysteine (R08774). Catalysed by demethylmenaquinone methyltransferase / 2-methoxy-6-polyprenyl-1,4-benzoquinol methylase: ubiE.
